Organism: Sphingobacterium corticibacter. Proteins placed by automatic annotation (unreviewed entries).

Sub-pathway: glycine from L-threonine
Step 2 of 2: glycine C-acetyltransferase (EC 2.3.1.29). Genes: kbl (DC487_15915, A0A2T8HFJ8)
  glycine + acetyl-CoA = (2S)-2-amino-3-oxobutanoate + CoA [RHEA:20736]

Pathway: L-threonine degradation via oxydo-reductase pathway (amino-acid degradation) in Sphingobacterium corticibacter.
